Sterol Biosynthesis in Lactobacillus selangorensis DSM 13344
Subsystem of EMBL GEMs Lactobacillus selangorensis DSM 13344, a genome-scale metabolic model of Lactobacillus selangorensis DSM 13344. It holds 6 reactions and 3 genes.
The model file names no subsystems; reactions are grouped by the subsystem or pathway that their identifiers have in BiGG, VMH, KEGG or MetaCyc, so a group may be only a fragment of its pathway.

- ATP + R Mevalonate → ADP + H+ + R 5 Phosphomevalonate in the cytosol. Mevalonate kinase  atp (EC 2.7.1.36), encoded by WP_057768579.1.
- ATP + R 5 Phosphomevalonate → ADP + R 5 Diphosphomevalonate in the cytosol. Phosphomevalonate kinase (EC 2.7.4.2), encoded by WP_057769313.1.
- ATP + R 5 Diphosphomevalonate → ADP + CO2 + Isopentenyl diphosphate + Phosphate in the cytosol. Diphosphomevalonate decarboxylase (EC 4.1.1.33), encoded by WP_057768578.1.
- CTP + R Mevalonate → CDP + H+ + R 5 Phosphomevalonate in the cytosol. Mevalonate kinase  ctp (EC 2.7.1.36), encoded by WP_057768579.1.
- GTP + R Mevalonate → GDP + H+ + R 5 Phosphomevalonate in the cytosol. Mevalonate kinase  gtp (EC 2.7.1.36), encoded by WP_057768579.1.
- UTP + R Mevalonate → H+ + UDP + R 5 Phosphomevalonate in the cytosol. Mevalonate kinase  utp (EC 2.7.1.36), encoded by WP_057768579.1.